# Selenocompound metabolism - Celeribacter marinus
KEGG pathway cmar00450
Organism: Celeribacter marinus (Prokaryotes > Bacteria > Alphaproteobacteria > Celeribacter)
The steps and any description are KEGG's general ones. This genome's genes are matched to them by orthology.
Class: Metabolism > Metabolism of other amino acids

## Reactions
L-Selenocysteine => L-Alanine + Hydrogen selenide. L-Selenocysteine + Reduced acceptor <=> Hydrogen selenide + L-Alanine + Acceptor (R03599, EC 4.4.1.16). Catalysed by cysteine desulfurase / selenocysteine lyase: IMCC12053_543.
Hydrogen selenide => Selenophosphoric acid. ATP + Hydrogen selenide + H2O <=> AMP + Selenophosphoric acid + Orthophosphate (R03595, EC 2.7.9.3). Catalysed by selenide, water dikinase: IMCC12053_780.
Selenate => Adenylyl selenate. ATP + Selenate <=> Diphosphate + Adenylyl selenate (R04929, EC 2.7.7.4). Catalysed by sulfate adenylyltransferase: IMCC12053_1111.
L-Selenocystathionine => Selenohomocysteine. L-Selenocystathionine + H2O <=> Selenohomocysteine + Ammonia + Pyruvate (R04941, EC 4.4.1.13). Catalysed by cysteine-S-conjugate beta-lyase: IMCC12053_1543.
Selenohomocysteine => L-Selenomethionine. Selenohomocysteine + 5-Methyltetrahydropteroyltri-L-glutamate <=> L-Selenomethionine + Tetrahydropteroyltri-L-glutamate (R09365, EC 2.1.1.13). Catalysed by 5-methyltetrahydrofolate--homocysteine methyltransferase: IMCC12053_2076, IMCC12053_428.
L-Selenomethionine => Selenomethionyl-tRNA(Met). ATP + L-Selenomethionine + tRNA(Met) <=> AMP + Diphosphate + Selenomethionyl-tRNA(Met) (R04773, EC 6.1.1.10). Catalysed by methionyl-tRNA synthetase: IMCC12053_2548.
Selenite => Hydrogen selenide. Hydrogen selenide + 3 NADP+ + 3 H2O <=> Selenite + 3 NADPH + 5 H+ (R03596, EC 1.8.1.9). Catalysed by thioredoxin reductase (NADPH): IMCC12053_1109.
Methylselenic acid => Methaneselenol. 2 NADPH + 2 H+ + Methylselenic acid <=> 2 NADP+ + 2 H2O + Methaneselenol (R09372, EC 1.8.1.9). Catalysed by thioredoxin reductase (NADPH): IMCC12053_1109.
